# External stimuli response > temperature > cold response > cold-responsive mRNA chaperone (CSD)

Organism: Oryza sativa Japonica Group
Source: MapMan bin assignment (MapMan store resource 541)

Genes assigned to this bin (3):
- LOC4328119 (glycine-rich protein 2)
- LOC4344581 (glycine-rich protein 2)
- LOC_Os01g36570

Identifier: 26.4.3.2
Parent bin: External stimuli response > temperature > cold response
